Clusters of the STRING functional association network
Organism: Streptomyces xanthophaeus

Acyl-CoA dehydrogenase, C-terminal domain, and Geraniol degradation: GCA_000725805_00944, GCA_000725805_00945, GCA_000725805_00946, GCA_000725805_03822, GCA_000725805_03840, GCA_000725805_03882, GCA_000725805_04167, GCA_000725805_04168, GCA_000725805_05082, GCA_000725805_05862, GCA_000725805_06236, GCA_000725805_06583
Carbonate dehydratase activity, and Secondary active sulfate transmembrane transporter activity: GCA_000725805_00109, GCA_000725805_00304, GCA_000725805_01355, GCA_000725805_01692, GCA_000725805_02670, GCA_000725805_02671, GCA_000725805_02673, GCA_000725805_02838, GCA_000725805_02839, GCA_000725805_02871, GCA_000725805_03932, GCA_000725805_04355, GCA_000725805_05343, GCA_000725805_05344, GCA_000725805_06752
Carbonate dehydratase activity: GCA_000725805_00304, GCA_000725805_01355, GCA_000725805_01692, GCA_000725805_02838, GCA_000725805_02839, GCA_000725805_02871, GCA_000725805_03932, GCA_000725805_04355, GCA_000725805_05344, GCA_000725805_06752
Carbonic anhydrase: GCA_000725805_00304, GCA_000725805_01692, GCA_000725805_02838, GCA_000725805_02839, GCA_000725805_05344
Mostly uncharacterized, incl. Siderophore metabolic process, and Acetyltransferase (GNAT) domain: GCA_000725805_00191, GCA_000725805_00192, GCA_000725805_01773, GCA_000725805_01774, GCA_000725805_01775, GCA_000725805_01780, GCA_000725805_01781, GCA_000725805_01782, GCA_000725805_01783, GCA_000725805_01842, GCA_000725805_01843, GCA_000725805_01844, GCA_000725805_01845, GCA_000725805_02113, GCA_000725805_02114, GCA_000725805_02374, GCA_000725805_02375, GCA_000725805_02376, GCA_000725805_02651, GCA_000725805_02715, GCA_000725805_02743, GCA_000725805_02744, GCA_000725805_02745, GCA_000725805_02746, GCA_000725805_02747, GCA_000725805_02942, GCA_000725805_02949, GCA_000725805_04021, GCA_000725805_04022, GCA_000725805_04023, GCA_000725805_04071, GCA_000725805_04072, GCA_000725805_04073, GCA_000725805_04176, GCA_000725805_04177, GCA_000725805_04179, GCA_000725805_04326, GCA_000725805_04327, GCA_000725805_04328, GCA_000725805_04329, GCA_000725805_05032, GCA_000725805_05062, GCA_000725805_05063, GCA_000725805_05064, GCA_000725805_05093, GCA_000725805_06763, GCA_000725805_06832, GCA_000725805_06833, GCA_000725805_06863, GCA_000725805_07223, GCA_000725805_07225, GCA_000725805_07436, GCA_000725805_07437, GCA_000725805_07711, GCA_000725805_07712
Acyl-CoA dehydrogenase, C-terminal domain, and Geraniol degradation: GCA_000725805_03822, GCA_000725805_04168, GCA_000725805_05082, GCA_000725805_05862, GCA_000725805_06236, GCA_000725805_06583
Mixed, incl. Siderophore metabolic process, and DeoR C terminal sensor domain: GCA_000725805_00191, GCA_000725805_00192, GCA_000725805_01842, GCA_000725805_01843, GCA_000725805_01844, GCA_000725805_01845, GCA_000725805_02113, GCA_000725805_02114, GCA_000725805_02715, GCA_000725805_02743, GCA_000725805_02744, GCA_000725805_02745, GCA_000725805_02746, GCA_000725805_02747, GCA_000725805_02942, GCA_000725805_02949, GCA_000725805_04021, GCA_000725805_04022, GCA_000725805_04023, GCA_000725805_04071, GCA_000725805_04072, GCA_000725805_04073, GCA_000725805_04176, GCA_000725805_04177, GCA_000725805_04179, GCA_000725805_05032, GCA_000725805_05062, GCA_000725805_05063, GCA_000725805_05064, GCA_000725805_05093, GCA_000725805_06763, GCA_000725805_06832, GCA_000725805_06833, GCA_000725805_06863
Mixed, incl. IucA / IucC family, and Acetyltransferase (GNAT) domain: GCA_000725805_00191, GCA_000725805_00192, GCA_000725805_02113, GCA_000725805_02114, GCA_000725805_02743, GCA_000725805_02744, GCA_000725805_02745, GCA_000725805_02746, GCA_000725805_02747, GCA_000725805_02942, GCA_000725805_02949, GCA_000725805_04021, GCA_000725805_04022, GCA_000725805_04023, GCA_000725805_05032, GCA_000725805_06763, GCA_000725805_06832, GCA_000725805_06833, GCA_000725805_06863
Mixed, incl. IucA / IucC family, and Diaminobutyrate-pyruvate transaminase activity: GCA_000725805_00191, GCA_000725805_00192, GCA_000725805_02743, GCA_000725805_02744, GCA_000725805_02745, GCA_000725805_02746, GCA_000725805_02747, GCA_000725805_02949, GCA_000725805_04021, GCA_000725805_04022, GCA_000725805_04023, GCA_000725805_06763
Mixed, incl. Biosynthesis of various secondary metabolites - part 3, and Diaminobutyrate-pyruvate transaminase activity: GCA_000725805_00191, GCA_000725805_00192, GCA_000725805_02949, GCA_000725805_04021, GCA_000725805_04022, GCA_000725805_04023, GCA_000725805_06763
IucA / IucC family, and Methyltransferase domain: GCA_000725805_02743, GCA_000725805_02744, GCA_000725805_02745, GCA_000725805_02746, GCA_000725805_02747
Mixed, incl. DeoR C terminal sensor domain, and Polysaccharide lyase: GCA_000725805_01842, GCA_000725805_01843, GCA_000725805_01844, GCA_000725805_01845, GCA_000725805_02715, GCA_000725805_04071, GCA_000725805_04072, GCA_000725805_04073, GCA_000725805_04176, GCA_000725805_04177, GCA_000725805_04179, GCA_000725805_05062, GCA_000725805_05063, GCA_000725805_05064, GCA_000725805_05093
Mixed, incl. DeoR C terminal sensor domain, and Phosphomethylpyrimidine kinase: GCA_000725805_01842, GCA_000725805_01843, GCA_000725805_01844, GCA_000725805_01845, GCA_000725805_05062, GCA_000725805_05063, GCA_000725805_05064
Mixed, incl. Tryptophan catabolic process, and MFS/sugar transport protein: GCA_000725805_01773, GCA_000725805_01774, GCA_000725805_01775, GCA_000725805_01780, GCA_000725805_01781, GCA_000725805_01782, GCA_000725805_01783, GCA_000725805_02374, GCA_000725805_02375, GCA_000725805_02376, GCA_000725805_02651, GCA_000725805_07223, GCA_000725805_07225, GCA_000725805_07436, GCA_000725805_07437, GCA_000725805_07711, GCA_000725805_07712
Mixed, incl. Tryptophan catabolic process, and MFS/sugar transport protein: GCA_000725805_01773, GCA_000725805_01774, GCA_000725805_01775, GCA_000725805_01780, GCA_000725805_01781, GCA_000725805_01782, GCA_000725805_01783, GCA_000725805_02651, GCA_000725805_07223, GCA_000725805_07225, GCA_000725805_07711, GCA_000725805_07712
Mixed, incl. Tryptophan catabolic process, and Spermine/spermidine synthase domain: GCA_000725805_01773, GCA_000725805_01774, GCA_000725805_01775, GCA_000725805_01780, GCA_000725805_01781, GCA_000725805_01782, GCA_000725805_02651
Mixed, incl. Acetyltransferase (GNAT) domain, and Pyridoxamine 5-phosphate oxidase: GCA_000725805_02374, GCA_000725805_02375, GCA_000725805_02376, GCA_000725805_07436, GCA_000725805_07437
Mostly uncharacterized, incl. Bifunctional DNA primase/polymerase, N-terminal, and Sporulation: GCA_000725805_00089, GCA_000725805_00157, GCA_000725805_00263, GCA_000725805_00264, GCA_000725805_00265, GCA_000725805_00266, GCA_000725805_00267, GCA_000725805_00416, GCA_000725805_01469, GCA_000725805_01577, GCA_000725805_01899, GCA_000725805_01900, GCA_000725805_01955, GCA_000725805_02857, GCA_000725805_03070, GCA_000725805_03197, GCA_000725805_03198, GCA_000725805_03254, GCA_000725805_03255, GCA_000725805_03256, GCA_000725805_03258, GCA_000725805_03267, GCA_000725805_03332, GCA_000725805_03583, GCA_000725805_03584, GCA_000725805_03678, GCA_000725805_04102, GCA_000725805_05094, GCA_000725805_05507, GCA_000725805_05525, GCA_000725805_05531, GCA_000725805_05532, GCA_000725805_05577, GCA_000725805_05779, GCA_000725805_05780, GCA_000725805_06251, GCA_000725805_06252, GCA_000725805_06253, GCA_000725805_06254, GCA_000725805_06255, GCA_000725805_06256, GCA_000725805_06333, GCA_000725805_06423, GCA_000725805_06487, GCA_000725805_06488, GCA_000725805_06489, GCA_000725805_06490, GCA_000725805_06491, GCA_000725805_06973, GCA_000725805_07286, GCA_000725805_07287, GCA_000725805_07683, GCA_000725805_07684, GCA_000725805_07705, GCA_000725805_07739
Mostly uncharacterized, incl. Bifunctional DNA primase/polymerase, N-terminal, and Sporulation: GCA_000725805_00089, GCA_000725805_00157, GCA_000725805_00416, GCA_000725805_01469, GCA_000725805_01577, GCA_000725805_01955, GCA_000725805_02857, GCA_000725805_03070, GCA_000725805_03197, GCA_000725805_03198, GCA_000725805_03254, GCA_000725805_03255, GCA_000725805_03256, GCA_000725805_03258, GCA_000725805_03267, GCA_000725805_03332, GCA_000725805_03583, GCA_000725805_03584, GCA_000725805_03678, GCA_000725805_04102, GCA_000725805_05094, GCA_000725805_05507, GCA_000725805_05525, GCA_000725805_05531, GCA_000725805_05532, GCA_000725805_05577, GCA_000725805_05779, GCA_000725805_05780, GCA_000725805_06251, GCA_000725805_06252, GCA_000725805_06253, GCA_000725805_06254, GCA_000725805_06255, GCA_000725805_06256, GCA_000725805_06333, GCA_000725805_06423, GCA_000725805_06487, GCA_000725805_06488, GCA_000725805_06489, GCA_000725805_06490, GCA_000725805_06491, GCA_000725805_06973, GCA_000725805_07683, GCA_000725805_07684, GCA_000725805_07705, GCA_000725805_07739
Mixed, incl. Bifunctional DNA primase/polymerase, N-terminal, and Sporulation: GCA_000725805_00089, GCA_000725805_00157, GCA_000725805_00416, GCA_000725805_01469, GCA_000725805_01577, GCA_000725805_02857, GCA_000725805_03070, GCA_000725805_03197, GCA_000725805_03198, GCA_000725805_03258, GCA_000725805_03267, GCA_000725805_03332, GCA_000725805_03583, GCA_000725805_03584, GCA_000725805_03678, GCA_000725805_04102, GCA_000725805_05094, GCA_000725805_05507, GCA_000725805_05525, GCA_000725805_05531, GCA_000725805_05532, GCA_000725805_05577, GCA_000725805_05779, GCA_000725805_05780, GCA_000725805_06333, GCA_000725805_06423, GCA_000725805_06487, GCA_000725805_06488, GCA_000725805_06489, GCA_000725805_06490, GCA_000725805_06491, GCA_000725805_06973, GCA_000725805_07683, GCA_000725805_07684, GCA_000725805_07705
Mostly uncharacterized, incl. Bifunctional DNA primase/polymerase, N-terminal, and Sporulation: GCA_000725805_00089, GCA_000725805_00157, GCA_000725805_00416, GCA_000725805_01469, GCA_000725805_01577, GCA_000725805_02857, GCA_000725805_03070, GCA_000725805_03197, GCA_000725805_03198, GCA_000725805_03258, GCA_000725805_03267, GCA_000725805_03332, GCA_000725805_03583, GCA_000725805_03584, GCA_000725805_03678, GCA_000725805_04102, GCA_000725805_05094, GCA_000725805_05507, GCA_000725805_05525, GCA_000725805_05531, GCA_000725805_05532, GCA_000725805_05577, GCA_000725805_05779, GCA_000725805_05780, GCA_000725805_06333, GCA_000725805_06423, GCA_000725805_06973, GCA_000725805_07683, GCA_000725805_07684, GCA_000725805_07705
Mixed, incl. Bifunctional DNA primase/polymerase, N-terminal, and Sporulation: GCA_000725805_00089, GCA_000725805_00157, GCA_000725805_00416, GCA_000725805_01577, GCA_000725805_02857, GCA_000725805_03070, GCA_000725805_03197, GCA_000725805_03198, GCA_000725805_03258, GCA_000725805_03267, GCA_000725805_03332, GCA_000725805_03583, GCA_000725805_03678, GCA_000725805_05094, GCA_000725805_05525, GCA_000725805_05531, GCA_000725805_05532, GCA_000725805_05577, GCA_000725805_05779, GCA_000725805_05780, GCA_000725805_06333, GCA_000725805_06423, GCA_000725805_06973, GCA_000725805_07705
Mostly uncharacterized, incl. VanZ like family , and Bacterial PH domain: GCA_000725805_00089, GCA_000725805_00416, GCA_000725805_01577, GCA_000725805_02857, GCA_000725805_03070, GCA_000725805_03258, GCA_000725805_03267, GCA_000725805_03332, GCA_000725805_03583, GCA_000725805_03678, GCA_000725805_05094, GCA_000725805_05525, GCA_000725805_05577, GCA_000725805_05779, GCA_000725805_05780, GCA_000725805_06333, GCA_000725805_06423, GCA_000725805_06973
Mixed, incl. DoxX, and LytR cell envelope-related transcriptional attenuator: GCA_000725805_00089, GCA_000725805_01577, GCA_000725805_03070, GCA_000725805_03258, GCA_000725805_03583, GCA_000725805_05094, GCA_000725805_05525, GCA_000725805_06333, GCA_000725805_06423, GCA_000725805_06973
Mixed, incl. LytR cell envelope-related transcriptional attenuator: GCA_000725805_00089, GCA_000725805_03070, GCA_000725805_03583, GCA_000725805_06423, GCA_000725805_06973
Mixed, incl. Bacterial PH domain, and Peptidase inhibitor activity: GCA_000725805_03267, GCA_000725805_03332, GCA_000725805_03678, GCA_000725805_05577, GCA_000725805_05779
Mixed, incl. Bacteriocin metabolic process, and Bifunctional DNA primase/polymerase, N-terminal: GCA_000725805_00157, GCA_000725805_03197, GCA_000725805_03198, GCA_000725805_05531, GCA_000725805_05532
Mixed, incl. Bifunctional DNA primase/polymerase, N-terminal, and Sporulation: GCA_000725805_06487, GCA_000725805_06488, GCA_000725805_06489, GCA_000725805_06490, GCA_000725805_06491
Mixed, incl. Protein secretion: GCA_000725805_06251, GCA_000725805_06252, GCA_000725805_06253, GCA_000725805_06254, GCA_000725805_06255
Mixed, incl. ABC-2 family transporter protein, and Ribonuclease activity: GCA_000725805_00263, GCA_000725805_00264, GCA_000725805_00265, GCA_000725805_00266, GCA_000725805_00267
Mixed, incl. Ami_2, and Acetyltransferase (GNAT) domain: GCA_000725805_03231, GCA_000725805_03232, GCA_000725805_03233, GCA_000725805_03234, GCA_000725805_05921, GCA_000725805_05926
Mixed, incl. Peptidase family M48, and Acetyltransferase (GNAT) domain: GCA_000725805_01594, GCA_000725805_03665, GCA_000725805_03666, GCA_000725805_03667, GCA_000725805_03669
Mixed, incl. Citrulline metabolic process, and Putative adhesin: GCA_000725805_00497, GCA_000725805_00498, GCA_000725805_00499, GCA_000725805_05638, GCA_000725805_05915, GCA_000725805_05916
Mixed, incl. This entry represents the C-terminal ligand binding domain of many members of the GntR family. This domain probably binds to a range of effector molecules that regulate the transcription of genes through the action of the N-terminal DNA-binding ..., and Reductive iron assimilation: GCA_000725805_00397, GCA_000725805_00399, GCA_000725805_04039, GCA_000725805_04041, GCA_000725805_04042, GCA_000725805_04044, GCA_000725805_04045, GCA_000725805_07011, GCA_000725805_07012, GCA_000725805_07013
Mixed, incl. Xylene degradation, and Aminotransferase: GCA_000725805_04039, GCA_000725805_04041, GCA_000725805_04042, GCA_000725805_04044, GCA_000725805_04045
Mixed, incl. Reductive iron assimilation, and Protein of unknown function (DUF4240): GCA_000725805_00397, GCA_000725805_00399, GCA_000725805_07011, GCA_000725805_07012, GCA_000725805_07013
Mixed, incl. Regulation of translational elongation, and acyl-CoA hydrolase activity: GCA_000725805_01107, GCA_000725805_01108, GCA_000725805_01109, GCA_000725805_01110, GCA_000725805_01111
Mixed, incl. Domain of unknown function (DUF3492), and Spherulation-specific family 4: GCA_000725805_00389, GCA_000725805_00390, GCA_000725805_00391, GCA_000725805_00392, GCA_000725805_00393, GCA_000725805_02426, GCA_000725805_05092, GCA_000725805_06922, GCA_000725805_06923, GCA_000725805_06924, GCA_000725805_06925, GCA_000725805_06926, GCA_000725805_06927, GCA_000725805_06932, GCA_000725805_06933, GCA_000725805_06934, GCA_000725805_06935
Mixed, incl. Protein of unknown function (DUF3152), and Alpha/beta hydrolase family: GCA_000725805_06922, GCA_000725805_06923, GCA_000725805_06924, GCA_000725805_06925, GCA_000725805_06926, GCA_000725805_06927
NAD-binding of NADP-dependent 3-hydroxyisobutyrate dehydrogenase, and beta-Alanine metabolism: GCA_000725805_05329, GCA_000725805_05330, GCA_000725805_05331, GCA_000725805_05332, GCA_000725805_05334
